MapMan bin: Protein translocation > chloroplast > thylakoid membrane Sec1 translocation system > SecA1 component
Species: Ostreococcus lucimarinus
Database: MapMan bin assignment (Mercator4 X4, Ensembl Plants 39)
Identifier: 23.1.5.1
Parent bin: Protein translocation > chloroplast > thylakoid membrane Sec1 translocation system

Genes assigned to this bin (1):
- OSTLU_36933 (hypothetical protein)
